Reactions with no subsystem in Saccharomyces cerevisiae S288C (part 29 of 33)
Subsystem of ecMitoYeast (mitoYeast-GEM), a genome-scale metabolic model of Saccharomyces cerevisiae S288C. It holds 4698 reactions and 1182 genes.

reaction | equation | compartment | EC | gene rule | PMID
L-histidine transport, vacuolar | H+ [vacuole] + L-histidine [cytoplasm] → H+ [cytoplasm] + L-histidine [vacuole] | several | - | YPQ1 [YOL092W] or VBA2 [YBR293W] or VBA3 [YCL069W] or VBA1 [YMR088C] | -
Probable vacuolar amino acid transporter YPQ3 (PQ-loop repeat-containing protein 3) (Protein RTC2) (Restriction of telomere capping protein 2) | L-histidine [vacuole] → L-histidine [cytoplasm] | several | - | RTC2 [YBR147W] or YPQ2 [YDR352W] | -
L-histidine transport, mitochondrial | L-histidine [cytoplasm] → L-histidine [mitochondrion] | several | - | RTC2 [YBR147W] | -
L-histidine transport (reversible) | H+ [cytoplasm] + L-histidine [cytoplasm] → H+ [extracellular] + L-histidine [extracellular] | several | - | TAT1 [YBR069C] or HIP1 [YGR191W] or GAP1 [YKR039W] | -
L-histidine transport | H+ [extracellular] + L-histidine [extracellular] → H+ [cytoplasm] + L-histidine [cytoplasm] | several | - | TAT1 [YBR069C] or HIP1 [YGR191W] or GAP1 [YKR039W] | -
Probable vacuolar amino acid transporter YPQ3 (PQ-loop repeat-containing protein 3) (Protein RTC2) (Restriction of telomere capping protein 2) (reversible) | L-histidine [cytoplasm] → L-histidine [vacuole] | several | - | RTC2 [YBR147W] or YPQ2 [YDR352W] | -
L-leucine transport, vacuoluar | H+ [vacuole] + L-leucine [cytoplasm] → H+ [cytoplasm] + L-leucine [vacuole] | several | - | AVT1 [YJR001W] | -
L-leucine transport | H+ [extracellular] + L-leucine [extracellular] → H+ [cytoplasm] + L-leucine [cytoplasm] | several | - | BAP2 [YBR068C] or TAT1 [YBR069C] or AGP1 [YCL025C] or BAP3 [YDR046C] or GNP1 [YDR508C] or GAP1 [YKR039W] | -
L-leucine transport, mitochondrial | L-leucine [cytoplasm] → L-leucine [mitochondrion] | several | - | - | -
L-leucine transport, mitochondrial (reversible) | L-leucine [mitochondrion] → L-leucine [cytoplasm] | several | - | - | -
L-leucine transport (reversible) | H+ [cytoplasm] + L-leucine [cytoplasm] → H+ [extracellular] + L-leucine [extracellular] | several | - | BAP2 [YBR068C] or TAT1 [YBR069C] or AGP1 [YCL025C] or BAP3 [YDR046C] or GNP1 [YDR508C] or GAP1 [YKR039W] | -
L-lysine transport | H+ [vacuole] + L-lysine [cytoplasm] → H+ [cytoplasm] + L-lysine [vacuole] | several | - | YPQ1 [YOL092W] or VBA2 [YBR293W] or VBA3 [YCL069W] or VBA1 [YMR088C] | -
Probable vacuolar amino acid transporter YPQ3 (PQ-loop repeat-containing protein 3) (Protein RTC2) (Restriction of telomere capping protein 2) | L-lysine [vacuole] → L-lysine [cytoplasm] | several | - | RTC2 [YBR147W] or YPQ2 [YDR352W] | -
L-lysine - ornithine transport | L-lysine [cytoplasm] + ornithine [mitochondrion] → L-lysine [mitochondrion] + ornithine [cytoplasm] | several | - | ORT1 [YOR130C] | -
L-lysine transport (reversible) | H+ [cytoplasm] + L-lysine [cytoplasm] → H+ [extracellular] + L-lysine [extracellular] | several | - | GAP1 [YKR039W] or LYP1 [YNL268W] | -
L-lysine transport | H+ [extracellular] + L-lysine [extracellular] → H+ [cytoplasm] + L-lysine [cytoplasm] | several | - | GAP1 [YKR039W] or LYP1 [YNL268W] | -
Probable vacuolar amino acid transporter YPQ3 (PQ-loop repeat-containing protein 3) (Protein RTC2) (Restriction of telomere capping protein 2) (reversible) | L-lysine [cytoplasm] → L-lysine [vacuole] | several | - | RTC2 [YBR147W] or YPQ2 [YDR352W] | -
L-phenylalanine transport | H+ [extracellular] + L-phenylalanine [extracellular] → H+ [cytoplasm] + L-phenylalanine [cytoplasm] | several | - | BAP2 [YBR068C] or AGP1 [YCL025C] or BAP3 [YDR046C] or GAP1 [YKR039W] or TAT2 [YOL020W] | -
phenylalanine transport | L-phenylalanine [cytoplasm] → L-phenylalanine [mitochondrion] | several | - | - | -
L-phenylalanine transport (reversible) | H+ [cytoplasm] + L-phenylalanine [cytoplasm] → H+ [extracellular] + L-phenylalanine [extracellular] | several | - | BAP2 [YBR068C] or AGP1 [YCL025C] or BAP3 [YDR046C] or GAP1 [YKR039W] or TAT2 [YOL020W] | -
L-proline transport | H+ [extracellular] + L-proline [extracellular] → H+ [cytoplasm] + L-proline [cytoplasm] | several | - | GAP1 [YKR039W] or PUT4 [YOR348C] | -
L-proline transport | L-proline [cytoplasm] → L-proline [mitochondrion] | several | - | - | -
L-proline transport (reversible) | L-proline [mitochondrion] → L-proline [cytoplasm] | several | - | - | -
L-proline transport (reversible) | H+ [cytoplasm] + L-proline [cytoplasm] → H+ [extracellular] + L-proline [extracellular] | several | - | GAP1 [YKR039W] or PUT4 [YOR348C] | -
L-serine transport | H+ [extracellular] + L-serine [extracellular] → H+ [cytoplasm] + L-serine [cytoplasm] | several | - | AGP1 [YCL025C] or GNP1 [YDR508C] or AGP3 [YFL055W] or GAP1 [YKR039W] or DIP5 [YPL265W] or TMS1 [YDR105C] | -
L-serine transport | L-serine [cytoplasm] → L-serine [endoplasmic reticulum] | several | - | GAP1 [YKR039W] | -
L-serine transport (reversible) | L-serine [endoplasmic reticulum] → L-serine [cytoplasm] | several | - | GAP1 [YKR039W] | -
serine transport | L-serine [cytoplasm] → L-serine [mitochondrion] | several | - | GNP1 [YDR508C] | -
serine transport (reversible) | L-serine [mitochondrion] → L-serine [cytoplasm] | several | - | GNP1 [YDR508C] | -
L-serine transport, cytoplasm-ER membrane | L-serine [cytoplasm] → L-serine [endoplasmic reticulum membrane] | several | - | GAP1 [YKR039W] | -
L-serine transport, cytoplasm-ER membrane (reversible) | L-serine [endoplasmic reticulum membrane] → L-serine [cytoplasm] | several | - | GAP1 [YKR039W] | -
L-serine transport (reversible) | H+ [cytoplasm] + L-serine [cytoplasm] → H+ [extracellular] + L-serine [extracellular] | several | - | AGP1 [YCL025C] or GNP1 [YDR508C] or AGP3 [YFL055W] or GAP1 [YKR039W] or DIP5 [YPL265W] or TMS1 [YDR105C] | -
L-threonine transport | H+ [extracellular] + L-threonine [extracellular] → H+ [cytoplasm] + L-threonine [cytoplasm] | several | - | TAT1 [YBR069C] or AGP1 [YCL025C] or BAP3 [YDR046C] or GNP1 [YDR508C] or GAP1 [YKR039W] | -
threonine transport | L-threonine [cytoplasm] → L-threonine [mitochondrion] | several | - | GNP1 [YDR508C] | -
L-threonine transport, vacuoluar | L-threonine [cytoplasm] → L-threonine [vacuole] | several | - | - | -
L-threonine transport, vacuoluar (reversible) | L-threonine [vacuole] → L-threonine [cytoplasm] | several | - | - | -
L-threonine transport (reversible) | H+ [cytoplasm] + L-threonine [cytoplasm] → H+ [extracellular] + L-threonine [extracellular] | several | - | TAT1 [YBR069C] or AGP1 [YCL025C] or BAP3 [YDR046C] or GNP1 [YDR508C] or GAP1 [YKR039W] | -
L-tryptophan transport | H+ [extracellular] + L-tryptophan [extracellular] → H+ [cytoplasm] + L-tryptophan [cytoplasm] | several | - | BAP2 [YBR068C] or TAT1 [YBR069C] or BAP3 [YDR046C] or GAP1 [YKR039W] or TAT2 [YOL020W] | -
tryptophan transport | L-tryptophan [cytoplasm] → L-tryptophan [mitochondrion] | several | - | - | -
L-tryptophan transport (reversible) | H+ [cytoplasm] + L-tryptophan [cytoplasm] → H+ [extracellular] + L-tryptophan [extracellular] | several | - | BAP2 [YBR068C] or TAT1 [YBR069C] or BAP3 [YDR046C] or GAP1 [YKR039W] or TAT2 [YOL020W] | -
L-tyrosine transport | H+ [vacuole] + L-tyrosine [cytoplasm] → H+ [cytoplasm] + L-tyrosine [vacuole] | several | - | VBA2 [YBR293W] or AVT1 [YJR001W] | -
L-tyrosine transport | H+ [extracellular] + L-tyrosine [extracellular] → H+ [cytoplasm] + L-tyrosine [cytoplasm] | several | - | BAP2 [YBR068C] or TAT1 [YBR069C] or AGP1 [YCL025C] or BAP3 [YDR046C] or GAP1 [YKR039W] or TAT2 [YOL020W] | -
tyrosine transport | L-tyrosine [cytoplasm] → L-tyrosine [mitochondrion] | several | - | - | -
tyrosine transport | L-tyrosine [cytoplasm] → L-tyrosine [peroxisome] | several | - | - | -
tyrosine transport (reversible) | L-tyrosine [peroxisome] → L-tyrosine [cytoplasm] | several | - | - | -
L-tyrosine transport (reversible) | H+ [cytoplasm] + L-tyrosine [cytoplasm] → H+ [extracellular] + L-tyrosine [extracellular] | several | - | BAP2 [YBR068C] or TAT1 [YBR069C] or AGP1 [YCL025C] or BAP3 [YDR046C] or GAP1 [YKR039W] or TAT2 [YOL020W] | -
L-valine transport | H+ [extracellular] + L-valine [extracellular] → H+ [cytoplasm] + L-valine [cytoplasm] | several | - | BAP2 [YBR068C] or TAT1 [YBR069C] or AGP1 [YCL025C] or BAP3 [YDR046C] or GAP1 [YKR039W] | -
valine transport | L-valine [cytoplasm] → L-valine [mitochondrion] | several | - | - | -
valine transport (reversible) | L-valine [mitochondrion] → L-valine [cytoplasm] | several | - | - | -
L-valine transport (reversible) | H+ [cytoplasm] + L-valine [cytoplasm] → H+ [extracellular] + L-valine [extracellular] | several | - | BAP2 [YBR068C] or TAT1 [YBR069C] or AGP1 [YCL025C] or BAP3 [YDR046C] or GAP1 [YKR039W] | -
nicotinate transport | nicotinate [extracellular] → nicotinate [cytoplasm] | several | - | TNA1 [YGR260W] | -
nicotinate transport | H+ [cytoplasm] + nicotinate [cytoplasm] → H+ [mitochondrion] + nicotinate [mitochondrion] | several | - | - | -
nicotinate transport (reversible) | H+ [mitochondrion] + nicotinate [mitochondrion] → H+ [cytoplasm] + nicotinate [cytoplasm] | several | - | - | -
nicotinate transport (reversible) | nicotinate [cytoplasm] → nicotinate [extracellular] | several | - | TNA1 [YGR260W] | -
octadecanoate (n-C18:0) transport | stearate [cytoplasm] → stearate [peroxisome] | several | - | PXA2 [YKL188C] and PXA1 [YPL147W] | -
octadecanoate (n-C18:0) transport (reversible) | stearate [peroxisome] → stearate [cytoplasm] | several | - | PXA2 [YKL188C] and PXA1 [YPL147W] | -
stearate [cytoplasm] SLIME rxn | stearate → 0.283475 fatty acid backbone + 0.284483 C18:0 chain | cytoplasm | - | - | -
stearate transport, cytoplasm-ER membrane | stearate [cytoplasm] → stearate [endoplasmic reticulum membrane] | several | - | - | -
stearate transport, cytoplasm-ER membrane (reversible) | stearate [endoplasmic reticulum membrane] → stearate [cytoplasm] | several | - | - | -
octadecanoate (n-C18:0) transport, cytoplasm-lipid particle | stearate [cytoplasm] → stearate [lipid particle] | several | - | - | -
octadecanoate (n-C18:0) transport, cytoplasm-lipid particle (reversible) | stearate [lipid particle] → stearate [cytoplasm] | several | - | - | -
octadecanoate (n-C18:0) transport (reversible) | stearate [cytoplasm] → stearate [extracellular] | several | - | - | -
octadecanoate (n-C18:0) transport | stearate [extracellular] → stearate [cytoplasm] | several | - | - | -
stearate transport, cell envelope-cytoplasm (reversible) | stearate [cytoplasm] → stearate [cell envelope] | several | - | - | -
stearate transport, cell envelope-cytoplasm | stearate [cell envelope] → stearate [cytoplasm] | several | - | - | -
stearate transport, mitochondrial membrane-cytoplasm (reversible) | stearate [cytoplasm] → stearate [mitochondrial membrane] | several | - | - | -
stearate transport, mitochondrial membrane-cytoplasm | stearate [mitochondrial membrane] → stearate [cytoplasm] | several | - | - | -
pantothenate transport | (R)-pantothenate [extracellular] + H+ [extracellular] → (R)-pantothenate [cytoplasm] + H+ [cytoplasm] | several | - | FEN2 [YCR028C] | -
pantothenate transport (reversible) | (R)-pantothenate [cytoplasm] + H+ [cytoplasm] → (R)-pantothenate [extracellular] + H+ [extracellular] | several | - | FEN2 [YCR028C] | -
potassium transport | H+ [extracellular] + potassium [extracellular] → H+ [cytoplasm] + potassium [cytoplasm] | several | - | NHX1 [YDR456W] or TRK1 [YJL129C] | -
potassium transport (reversible) | H+ [cytoplasm] + potassium [cytoplasm] → H+ [extracellular] + potassium [extracellular] | several | - | NHX1 [YDR456W] or TRK1 [YJL129C] | -
Vacuolar cation-chloride cotransporter 1 (Vacuolar homolog of CCC family protein 1) (reversible) | potassium [cytoplasm] + sodium [cytoplasm] + chloride [cytoplasm] → sodium [vacuole] + potassium [vacuole] + chloride [vacuole] | several | 3.6.3.7 | VHC1 [YBR235W] | -
Vacuolar cation-chloride cotransporter 1 (Vacuolar homolog of CCC family protein 1) | sodium [vacuole] + potassium [vacuole] + chloride [vacuole] → potassium [cytoplasm] + sodium [cytoplasm] + chloride [cytoplasm] | several | 3.6.3.7 | VHC1 [YBR235W] | -
Anion/proton exchange transporter GEF1 (CLC protein GEF1) (ClC-A) (ClC-Y1) (Voltage-gated chloride channel) [Cleaved into: GEF1 N-terminal; GEF1 C-terminal] (reversible) | chloride [cytoplasm] → chloride [Golgi] | several | - | GEF1 [YJR040W] | -
Anion/proton exchange transporter GEF1 (CLC protein GEF1) (ClC-A) (ClC-Y1) (Voltage-gated chloride channel) [Cleaved into: GEF1 N-terminal; GEF1 C-terminal] | chloride [Golgi] → chloride [cytoplasm] | several | - | GEF1 [YJR040W] | -
chloride transport (reversible) | chloride [cytoplasm] → chloride [extracellular] | several | - | BOR1 [YNL275W] | -
chloride transport | chloride [extracellular] → chloride [cytoplasm] | several | - | BOR1 [YNL275W] | -
putrescine transport | H+ [cytoplasm] + putrescine [extracellular] → H+ [extracellular] + putrescine [cytoplasm] | several | - | TPO1 [YLL028W] or TPO4 [YOR273C] | -
putrescine transport | H+ [vacuole] + putrescine [cytoplasm] → H+ [cytoplasm] + putrescine [vacuole] | several | - | TPO1 [YLL028W] or TPO4 [YOR273C] | -
putrescine transport (reversible) | H+ [cytoplasm] + putrescine [vacuole] → H+ [vacuole] + putrescine [cytoplasm] | several | - | TPO1 [YLL028W] or TPO4 [YOR273C] | -
putrescine transport (reversible) | H+ [extracellular] + putrescine [cytoplasm] → H+ [cytoplasm] + putrescine [extracellular] | several | - | TPO1 [YLL028W] or TPO4 [YOR273C] | -
spermidine transport | H+ [cytoplasm] + spermidine [extracellular] → H+ [extracellular] + spermidine [cytoplasm] | several | - | AGP2 [YBR132C] or DUR3 [YHL016C] or GAP1 [YKR039W] or TPO1 [YLL028W] or TPO4 [YOR273C] or SAM3 [YPL274W] | -
spermidine transport | H+ [vacuole] + spermidine [cytoplasm] → H+ [cytoplasm] + spermidine [vacuole] | several | - | TPO1 [YLL028W] or TPO4 [YOR273C] | -
spermidine transport (reversible) | H+ [cytoplasm] + spermidine [vacuole] → H+ [vacuole] + spermidine [cytoplasm] | several | - | TPO1 [YLL028W] or TPO4 [YOR273C] | -
spermidine transport (reversible) | H+ [extracellular] + spermidine [cytoplasm] → H+ [cytoplasm] + spermidine [extracellular] | several | - | AGP2 [YBR132C] or DUR3 [YHL016C] or GAP1 [YKR039W] or TPO1 [YLL028W] or TPO4 [YOR273C] or SAM3 [YPL274W] | -
spermine transport | H+ [cytoplasm] + spermine [extracellular] → H+ [extracellular] + spermine [cytoplasm] | several | - | TPO2 [YGR138C] or TPO1 [YLL028W] or TPO4 [YOR273C] or TPO3 [YPR156C] | -
spermine transport | H+ [vacuole] + spermine [cytoplasm] → H+ [cytoplasm] + spermine [vacuole] | several | - | TPO2 [YGR138C] or TPO1 [YLL028W] or TPO4 [YOR273C] or TPO3 [YPR156C] | -
spermine transport (reversible) | H+ [cytoplasm] + spermine [vacuole] → H+ [vacuole] + spermine [cytoplasm] | several | - | TPO2 [YGR138C] or TPO1 [YLL028W] or TPO4 [YOR273C] or TPO3 [YPR156C] | -
spermine transport (reversible) | H+ [extracellular] + spermine [cytoplasm] → H+ [cytoplasm] + spermine [extracellular] | several | - | TPO2 [YGR138C] or TPO1 [YLL028W] or TPO4 [YOR273C] or TPO3 [YPR156C] | -
taurine transport | taurine [cytoplasm] → taurine [extracellular] | several | - | - | -
taurine transport (reversible) | taurine [extracellular] → taurine [cytoplasm] | several | - | - | -
trehalose transporter | H+ [cytoplasm] + trehalose [cytoplasm] → H+ [extracellular] + trehalose [extracellular] | several | - | MAL11 [YGR289C] | -
trehalose transporter (reversible) | H+ [extracellular] + trehalose [extracellular] → H+ [cytoplasm] + trehalose [cytoplasm] | several | - | MAL11 [YGR289C] | -
trehalose vacuolar transport | trehalose [cytoplasm] → trehalose [vacuole] | several | - | - | -
trehalose vacuolar transport (reversible) | trehalose [vacuole] → trehalose [cytoplasm] | several | - | - | -
1-phosphatidyl-1D-myo-inositol (1-16:0, 2-16:1) [cytoplasm] SLIME rxn | 1-phosphatidyl-1D-myo-inositol (1-16:0, 2-16:1) → 0.809028 1-phosphatidyl-1D-myo-inositol backbone + 0.256429 C16:0 chain + 0.254413 C16:1 chain | cytoplasm | - | - | -
1-phosphatidyl-1D-myo-inositol (1-16:1, 2-16:1) [cytoplasm] SLIME rxn | 1-phosphatidyl-1D-myo-inositol (1-16:1, 2-16:1) → 0.807012 1-phosphatidyl-1D-myo-inositol backbone + 0.508826 C16:1 chain | cytoplasm | - | - | -
1-phosphatidyl-1D-myo-inositol (1-18:1, 2-16:1) [cytoplasm] SLIME rxn | 1-phosphatidyl-1D-myo-inositol (1-18:1, 2-16:1) → 0.835066 1-phosphatidyl-1D-myo-inositol backbone + 0.254413 C16:1 chain + 0.282467 C18:1 chain | cytoplasm | - | - | -
1-phosphatidyl-1D-myo-inositol (1-16:0, 2-18:1) [cytoplasm] SLIME rxn | 1-phosphatidyl-1D-myo-inositol (1-16:0, 2-18:1) → 0.837082 1-phosphatidyl-1D-myo-inositol backbone + 0.256429 C16:0 chain + 0.282467 C18:1 chain | cytoplasm | - | - | -
1-phosphatidyl-1D-myo-inositol (1-16:1, 2-18:1) [cytoplasm] SLIME rxn | 1-phosphatidyl-1D-myo-inositol (1-16:1, 2-18:1) → 0.835066 1-phosphatidyl-1D-myo-inositol backbone + 0.254413 C16:1 chain + 0.282467 C18:1 chain | cytoplasm | - | - | -
1-phosphatidyl-1D-myo-inositol (1-18:1, 2-18:1) [cytoplasm] SLIME rxn | 1-phosphatidyl-1D-myo-inositol (1-18:1, 2-18:1) → 0.86312 1-phosphatidyl-1D-myo-inositol backbone + 0.564934 C18:1 chain | cytoplasm | - | - | -
ergosteryl palmitoleate [endoplasmic reticulum membrane] SLIME rxn | ergosteryl palmitoleate [endoplasmic reticulum membrane] → 0.633054 ergosterol ester backbone [endoplasmic reticulum membrane] + 0.254413 C16:1 chain [cytoplasm] | several | - | - | -
ergosterol ester transport, ER membrane-cytoplasm | ergosterol ester backbone [endoplasmic reticulum membrane] → ergosterol ester backbone [cytoplasm] | several | - | - | -
ergosterol ester transport, ER membrane-cytoplasm (reversible) | ergosterol ester backbone [cytoplasm] → ergosterol ester backbone [endoplasmic reticulum membrane] | several | - | - | -
ergosteryl oleate [endoplasmic reticulum membrane] SLIME rxn | ergosteryl oleate [endoplasmic reticulum membrane] → 0.661108 ergosterol ester backbone [endoplasmic reticulum membrane] + 0.282467 C18:1 chain [cytoplasm] | several | - | - | -
palmitate [cytoplasm] SLIME rxn | palmitate → 0.255421 fatty acid backbone + 0.256429 C16:0 chain | cytoplasm | - | - | -
triglyceride (1-16:0, 2-16:1, 3-16:0) [endoplasmic reticulum membrane] SLIME rxn | triglyceride (1-16:0, 2-16:1, 3-16:0) [endoplasmic reticulum membrane] → 0.80532 triglyceride backbone [endoplasmic reticulum membrane] + 0.512858 C16:0 chain [cytoplasm] + 0.254413 C16:1 chain [cytoplasm] | several | - | - | -
triglyceride transport, ER membrane-cytoplasm | triglyceride backbone [endoplasmic reticulum membrane] → triglyceride backbone [cytoplasm] | several | - | - | -
triglyceride transport, ER membrane-cytoplasm (reversible) | triglyceride backbone [cytoplasm] → triglyceride backbone [endoplasmic reticulum membrane] | several | - | - | -
triglyceride (1-16:0, 2-18:1, 3-16:0) [endoplasmic reticulum membrane] SLIME rxn | triglyceride (1-16:0, 2-18:1, 3-16:0) [endoplasmic reticulum membrane] → 0.833373 triglyceride backbone [endoplasmic reticulum membrane] + 0.512858 C16:0 chain [cytoplasm] + 0.282467 C18:1 chain [cytoplasm] | several | - | - | -
triglyceride (1-16:1, 2-16:1, 3-16:0) [endoplasmic reticulum membrane] SLIME rxn | triglyceride (1-16:1, 2-16:1, 3-16:0) [endoplasmic reticulum membrane] → 0.803304 triglyceride backbone [endoplasmic reticulum membrane] + 0.256429 C16:0 chain [cytoplasm] + 0.508826 C16:1 chain [cytoplasm] | several | - | - | -
triglyceride (1-16:1, 2-18:1, 3-16:0) [endoplasmic reticulum membrane] SLIME rxn | triglyceride (1-16:1, 2-18:1, 3-16:0) [endoplasmic reticulum membrane] → 0.831358 triglyceride backbone [endoplasmic reticulum membrane] + 0.256429 C16:0 chain [cytoplasm] + 0.254413 C16:1 chain [cytoplasm] + 0.282467 C18:1 chain [cytoplasm] | several | - | - | -
triglyceride (1-18:0, 2-16:1, 3-16:0) [endoplasmic reticulum membrane] SLIME rxn | triglyceride (1-18:0, 2-16:1, 3-16:0) [endoplasmic reticulum membrane] → 0.833373 triglyceride backbone [endoplasmic reticulum membrane] + 0.256429 C16:0 chain [cytoplasm] + 0.254413 C16:1 chain [cytoplasm] + 0.284483 C18:0 chain [cytoplasm] | several | - | - | -
triglyceride (1-18:0, 2-18:1, 3-16:0) [endoplasmic reticulum membrane] SLIME rxn | triglyceride (1-18:0, 2-18:1, 3-16:0) [endoplasmic reticulum membrane] → 0.861427 triglyceride backbone [endoplasmic reticulum membrane] + 0.256429 C16:0 chain [cytoplasm] + 0.284483 C18:0 chain [cytoplasm] + 0.282467 C18:1 chain [cytoplasm] | several | - | - | -
triglyceride (1-18:1, 2-16:1, 3-16:0) [endoplasmic reticulum membrane] SLIME rxn | triglyceride (1-18:1, 2-16:1, 3-16:0) [endoplasmic reticulum membrane] → 0.831358 triglyceride backbone [endoplasmic reticulum membrane] + 0.256429 C16:0 chain [cytoplasm] + 0.254413 C16:1 chain [cytoplasm] + 0.282467 C18:1 chain [cytoplasm] | several | - | - | -
triglyceride (1-18:1, 2-18:1, 3-16:0) [endoplasmic reticulum membrane] SLIME rxn | triglyceride (1-18:1, 2-18:1, 3-16:0) [endoplasmic reticulum membrane] → 0.859411 triglyceride backbone [endoplasmic reticulum membrane] + 0.256429 C16:0 chain [cytoplasm] + 0.564934 C18:1 chain [cytoplasm] | several | - | - | -
triglyceride (1-16:0, 2-16:1, 3-16:1) [endoplasmic reticulum membrane] SLIME rxn | triglyceride (1-16:0, 2-16:1, 3-16:1) [endoplasmic reticulum membrane] → 0.803304 triglyceride backbone [endoplasmic reticulum membrane] + 0.256429 C16:0 chain [cytoplasm] + 0.508826 C16:1 chain [cytoplasm] | several | - | - | -
triglyceride (1-16:0, 2-18:1, 3-16:1) [endoplasmic reticulum membrane] SLIME rxn | triglyceride (1-16:0, 2-18:1, 3-16:1) [endoplasmic reticulum membrane] → 0.831358 triglyceride backbone [endoplasmic reticulum membrane] + 0.256429 C16:0 chain [cytoplasm] + 0.254413 C16:1 chain [cytoplasm] + 0.282467 C18:1 chain [cytoplasm] | several | - | - | -
triglyceride (1-16:1, 2-16:1, 3-16:1) [endoplasmic reticulum membrane] SLIME rxn | triglyceride (1-16:1, 2-16:1, 3-16:1) [endoplasmic reticulum membrane] → 0.801288 triglyceride backbone [endoplasmic reticulum membrane] + 0.763239 C16:1 chain [cytoplasm] | several | - | - | -
triglyceride (1-16:1, 2-18:1, 3-16:1) [endoplasmic reticulum membrane] SLIME rxn | triglyceride (1-16:1, 2-18:1, 3-16:1) [endoplasmic reticulum membrane] → 0.829342 triglyceride backbone [endoplasmic reticulum membrane] + 0.508826 C16:1 chain [cytoplasm] + 0.282467 C18:1 chain [cytoplasm] | several | - | - | -
triglyceride (1-18:0, 2-16:1, 3-16:1) [endoplasmic reticulum membrane] SLIME rxn | triglyceride (1-18:0, 2-16:1, 3-16:1) [endoplasmic reticulum membrane] → 0.831358 triglyceride backbone [endoplasmic reticulum membrane] + 0.508826 C16:1 chain [cytoplasm] + 0.284483 C18:0 chain [cytoplasm] | several | - | - | -
triglyceride (1-18:0, 2-18:1, 3-16:1) [endoplasmic reticulum membrane] SLIME rxn | triglyceride (1-18:0, 2-18:1, 3-16:1) [endoplasmic reticulum membrane] → 0.859411 triglyceride backbone [endoplasmic reticulum membrane] + 0.254413 C16:1 chain [cytoplasm] + 0.284483 C18:0 chain [cytoplasm] + 0.282467 C18:1 chain [cytoplasm] | several | - | - | -
triglyceride (1-18:1, 2-16:1, 3-16:1) [endoplasmic reticulum membrane] SLIME rxn | triglyceride (1-18:1, 2-16:1, 3-16:1) [endoplasmic reticulum membrane] → 0.829342 triglyceride backbone [endoplasmic reticulum membrane] + 0.508826 C16:1 chain [cytoplasm] + 0.282467 C18:1 chain [cytoplasm] | several | - | - | -
triglyceride (1-18:1, 2-18:1, 3-16:1) [endoplasmic reticulum membrane] SLIME rxn | triglyceride (1-18:1, 2-18:1, 3-16:1) [endoplasmic reticulum membrane] → 0.857395 triglyceride backbone [endoplasmic reticulum membrane] + 0.254413 C16:1 chain [cytoplasm] + 0.564934 C18:1 chain [cytoplasm] | several | - | - | -
triglyceride (1-16:0, 2-16:1, 3-18:0) [endoplasmic reticulum membrane] SLIME rxn | triglyceride (1-16:0, 2-16:1, 3-18:0) [endoplasmic reticulum membrane] → 0.833373 triglyceride backbone [endoplasmic reticulum membrane] + 0.256429 C16:0 chain [cytoplasm] + 0.254413 C16:1 chain [cytoplasm] + 0.284483 C18:0 chain [cytoplasm] | several | - | - | -
triglyceride (1-16:0, 2-18:1, 3-18:0) [endoplasmic reticulum membrane] SLIME rxn | triglyceride (1-16:0, 2-18:1, 3-18:0) [endoplasmic reticulum membrane] → 0.861427 triglyceride backbone [endoplasmic reticulum membrane] + 0.256429 C16:0 chain [cytoplasm] + 0.284483 C18:0 chain [cytoplasm] + 0.282467 C18:1 chain [cytoplasm] | several | - | - | -
triglyceride (1-16:1, 2-16:1, 3-18:0) [endoplasmic reticulum membrane] SLIME rxn | triglyceride (1-16:1, 2-16:1, 3-18:0) [endoplasmic reticulum membrane] → 0.831358 triglyceride backbone [endoplasmic reticulum membrane] + 0.508826 C16:1 chain [cytoplasm] + 0.284483 C18:0 chain [cytoplasm] | several | - | - | -
triglyceride (1-16:1, 2-18:1, 3-18:0) [endoplasmic reticulum membrane] SLIME rxn | triglyceride (1-16:1, 2-18:1, 3-18:0) [endoplasmic reticulum membrane] → 0.859411 triglyceride backbone [endoplasmic reticulum membrane] + 0.254413 C16:1 chain [cytoplasm] + 0.284483 C18:0 chain [cytoplasm] + 0.282467 C18:1 chain [cytoplasm] | several | - | - | -
triglyceride (1-18:0, 2-16:1, 3-18:0) [endoplasmic reticulum membrane] SLIME rxn | triglyceride (1-18:0, 2-16:1, 3-18:0) [endoplasmic reticulum membrane] → 0.861427 triglyceride backbone [endoplasmic reticulum membrane] + 0.254413 C16:1 chain [cytoplasm] + 0.568965 C18:0 chain [cytoplasm] | several | - | - | -
triglyceride (1-18:0, 2-18:1, 3-18:0) [endoplasmic reticulum membrane] SLIME rxn | triglyceride (1-18:0, 2-18:1, 3-18:0) [endoplasmic reticulum membrane] → 0.889481 triglyceride backbone [endoplasmic reticulum membrane] + 0.568965 C18:0 chain [cytoplasm] + 0.282467 C18:1 chain [cytoplasm] | several | - | - | -
triglyceride (1-18:1, 2-16:1, 3-18:0) [endoplasmic reticulum membrane] SLIME rxn | triglyceride (1-18:1, 2-16:1, 3-18:0) [endoplasmic reticulum membrane] → 0.859411 triglyceride backbone [endoplasmic reticulum membrane] + 0.254413 C16:1 chain [cytoplasm] + 0.284483 C18:0 chain [cytoplasm] + 0.282467 C18:1 chain [cytoplasm] | several | - | - | -
triglyceride (1-18:1, 2-18:1, 3-18:0) [endoplasmic reticulum membrane] SLIME rxn | triglyceride (1-18:1, 2-18:1, 3-18:0) [endoplasmic reticulum membrane] → 0.887465 triglyceride backbone [endoplasmic reticulum membrane] + 0.284483 C18:0 chain [cytoplasm] + 0.564934 C18:1 chain [cytoplasm] | several | - | - | -
triglyceride (1-16:0, 2-16:1, 3-18:1) [endoplasmic reticulum membrane] SLIME rxn | triglyceride (1-16:0, 2-16:1, 3-18:1) [endoplasmic reticulum membrane] → 0.831358 triglyceride backbone [endoplasmic reticulum membrane] + 0.256429 C16:0 chain [cytoplasm] + 0.254413 C16:1 chain [cytoplasm] + 0.282467 C18:1 chain [cytoplasm] | several | - | - | -
triglyceride (1-16:0, 2-18:1, 3-18:1) [endoplasmic reticulum membrane] SLIME rxn | triglyceride (1-16:0, 2-18:1, 3-18:1) [endoplasmic reticulum membrane] → 0.859411 triglyceride backbone [endoplasmic reticulum membrane] + 0.256429 C16:0 chain [cytoplasm] + 0.564934 C18:1 chain [cytoplasm] | several | - | - | -
triglyceride (1-16:1, 2-16:1, 3-18:1) [endoplasmic reticulum membrane] SLIME rxn | triglyceride (1-16:1, 2-16:1, 3-18:1) [endoplasmic reticulum membrane] → 0.829342 triglyceride backbone [endoplasmic reticulum membrane] + 0.508826 C16:1 chain [cytoplasm] + 0.282467 C18:1 chain [cytoplasm] | several | - | - | -
triglyceride (1-16:1, 2-18:1, 3-18:1) [endoplasmic reticulum membrane] SLIME rxn | triglyceride (1-16:1, 2-18:1, 3-18:1) [endoplasmic reticulum membrane] → 0.857395 triglyceride backbone [endoplasmic reticulum membrane] + 0.254413 C16:1 chain [cytoplasm] + 0.564934 C18:1 chain [cytoplasm] | several | - | - | -
triglyceride (1-18:0, 2-16:1, 3-18:1) [endoplasmic reticulum membrane] SLIME rxn | triglyceride (1-18:0, 2-16:1, 3-18:1) [endoplasmic reticulum membrane] → 0.859411 triglyceride backbone [endoplasmic reticulum membrane] + 0.254413 C16:1 chain [cytoplasm] + 0.284483 C18:0 chain [cytoplasm] + 0.282467 C18:1 chain [cytoplasm] | several | - | - | -
triglyceride (1-18:0, 2-18:1, 3-18:1) [endoplasmic reticulum membrane] SLIME rxn | triglyceride (1-18:0, 2-18:1, 3-18:1) [endoplasmic reticulum membrane] → 0.887465 triglyceride backbone [endoplasmic reticulum membrane] + 0.284483 C18:0 chain [cytoplasm] + 0.564934 C18:1 chain [cytoplasm] | several | - | - | -
triglyceride (1-18:1, 2-16:1, 3-18:1) [endoplasmic reticulum membrane] SLIME rxn | triglyceride (1-18:1, 2-16:1, 3-18:1) [endoplasmic reticulum membrane] → 0.857395 triglyceride backbone [endoplasmic reticulum membrane] + 0.254413 C16:1 chain [cytoplasm] + 0.564934 C18:1 chain [cytoplasm] | several | - | - | -
triglyceride (1-18:1, 2-18:1, 3-18:1) [endoplasmic reticulum membrane] SLIME rxn | triglyceride (1-18:1, 2-18:1, 3-18:1) [endoplasmic reticulum membrane] → 0.885449 triglyceride backbone [endoplasmic reticulum membrane] + 0.8474 C18:1 chain [cytoplasm] | several | - | - | -
(1->3)-beta-D-glucan transport | (1->3)-beta-D-glucan [cell envelope] → (1->3)-beta-D-glucan [cytoplasm] | several | - | - | -
(1->3)-beta-D-glucan transport (reversible) | (1->3)-beta-D-glucan [cytoplasm] → (1->3)-beta-D-glucan [cell envelope] | several | - | - | -
1D-myo-inositol 1-phosphate transport | 1D-myo-inositol 1-phosphate [endoplasmic reticulum] → 1D-myo-inositol 1-phosphate [cytoplasm] | several | - | - | -
1D-myo-inositol 1-phosphate transport (reversible) | 1D-myo-inositol 1-phosphate [cytoplasm] → 1D-myo-inositol 1-phosphate [endoplasmic reticulum] | several | - | - | -
2-dehydro-3-deoxy-D-arabino-heptonate7-phohsphate transport | 7-phospho-2-dehydro-3-deoxy-D-arabino-heptonic acid [cytoplasm] → 7-phospho-2-dehydro-3-deoxy-D-arabino-heptonic acid [mitochondrion] | several | - | - | -
2-dehydro-3-deoxy-D-arabino-heptonate7-phohsphate transport (reversible) | 7-phospho-2-dehydro-3-deoxy-D-arabino-heptonic acid [mitochondrion] → 7-phospho-2-dehydro-3-deoxy-D-arabino-heptonic acid [cytoplasm] | several | - | - | -
2-methyl-1-butanol transport | 2-methylbutanol [cytoplasm] → 2-methylbutanol [extracellular] | several | - | - | -
2-methyl-1-butanol transport (reversible) | 2-methylbutanol [extracellular] → 2-methylbutanol [cytoplasm] | several | - | - | -
2-methyl-1-butanol transport | 2-methylbutanol [cytoplasm] → 2-methylbutanol [mitochondrion] | several | - | - | -
2-methyl-1-butanol transport (reversible) | 2-methylbutanol [mitochondrion] → 2-methylbutanol [cytoplasm] | several | - | - | -
2-methylbutanal transport | 2-methylbutanal [cytoplasm] → 2-methylbutanal [extracellular] | several | - | - | -
2-methylbutanal transport (reversible) | 2-methylbutanal [extracellular] → 2-methylbutanal [cytoplasm] | several | - | - | -
2-methylbutanal transport | 2-methylbutanal [cytoplasm] → 2-methylbutanal [mitochondrion] | several | - | - | -
2-methylbutanal transport (reversible) | 2-methylbutanal [mitochondrion] → 2-methylbutanal [cytoplasm] | several | - | - | -
2-methylpropanal transport | isobutyraldehyde [cytoplasm] → isobutyraldehyde [extracellular] | several | - | - | -
2-methylpropanal transport (reversible) | isobutyraldehyde [extracellular] → isobutyraldehyde [cytoplasm] | several | - | - | -
2-methylpropanal transport | isobutyraldehyde [cytoplasm] → isobutyraldehyde [mitochondrion] | several | - | - | -
2-methylpropanal transport (reversible) | isobutyraldehyde [mitochondrion] → isobutyraldehyde [cytoplasm] | several | - | - | -
2-phenylethanol transport | 2-phenylethanol [extracellular] → 2-phenylethanol [cytoplasm] | several | - | - | -
2-phenylethanol transport (reversible) | 2-phenylethanol [cytoplasm] → 2-phenylethanol [extracellular] | several | - | - | -
2-phenylethanol transport (reversible) | 2-phenylethanol [cytoplasm] → 2-phenylethanol [mitochondrion] | several | - | - | -
2-phenylethanol transport | 2-phenylethanol [mitochondrion] → 2-phenylethanol [cytoplasm] | several | - | - | -
3-methylbutanal transport | 3-methylbutanal [cytoplasm] → 3-methylbutanal [extracellular] | several | - | - | -
3-methylbutanal transport (reversible) | 3-methylbutanal [extracellular] → 3-methylbutanal [cytoplasm] | several | - | - | -
3-methylbutanal transport | 3-methylbutanal [cytoplasm] → 3-methylbutanal [mitochondrion] | several | - | - | -
3-methylbutanal transport (reversible) | 3-methylbutanal [mitochondrion] → 3-methylbutanal [cytoplasm] | several | - | - | -
3-octaprenyl-4-hydroxybenzoate transport | 3-hexaprenyl-4-hydroxybenzoic acid [cytoplasm] → 3-hexaprenyl-4-hydroxybenzoic acid [mitochondrion] | several | - | - | -
3-octaprenyl-4-hydroxybenzoate transport (reversible) | 3-hexaprenyl-4-hydroxybenzoic acid [mitochondrion] → 3-hexaprenyl-4-hydroxybenzoic acid [cytoplasm] | several | - | - | -
5'-nucleotidase (dCMP) | dCMP + H2O → deoxycytidine + phosphate | cytoplasm | - | - | -
7,8-diaminononanoate transport | 7,8-diaminononanoate [extracellular] → 7,8-diaminononanoate [cytoplasm] | several | - | - | -
7,8-diaminononanoate transport (reversible) | 7,8-diaminononanoate [cytoplasm] → 7,8-diaminononanoate [extracellular] | several | - | - | -
ceramide transport | ceramide-1 (C24) [Golgi] → ceramide-1 (C24) [endoplasmic reticulum] | several | - | - | -
ceramide transport (reversible) | ceramide-1 (C24) [endoplasmic reticulum] → ceramide-1 (C24) [Golgi] | several | - | - | -
ceramide-1 (C24) [Golgi] SLIME rxn | ceramide-1 (C24) [Golgi] → 0.652142 ceramide backbone [Golgi] + 0.284483 C18:0 chain [cytoplasm] + 0.368644 C24:0 chain [cytoplasm] | several | - | - | -
ceramide transport | ceramide-2 (C24) [Golgi] → ceramide-2 (C24) [endoplasmic reticulum] | several | - | - | -
ceramide transport (reversible) | ceramide-2 (C24) [endoplasmic reticulum] → ceramide-2 (C24) [Golgi] | several | - | - | -
ceramide-2 (C24) [Golgi] SLIME rxn | ceramide-2 (C24) [Golgi] → 0.668141 ceramide backbone [Golgi] + 0.284483 C18:0 chain [cytoplasm] + 0.368644 C24:0 chain [cytoplasm] | several | - | - | -
ceramide transport | ceramide-1 (C26) [Golgi] → ceramide-1 (C26) [endoplasmic reticulum] | several | - | - | -
ceramide transport (reversible) | ceramide-1 (C26) [endoplasmic reticulum] → ceramide-1 (C26) [Golgi] | several | - | - | -
ceramide-1 (C26) [Golgi] SLIME rxn | ceramide-1 (C26) [Golgi] → 0.680196 ceramide backbone [Golgi] + 0.284483 C18:0 chain [cytoplasm] + 0.396698 C26:0 chain [cytoplasm] | several | - | - | -
ceramide transport | ceramide-2 (C26) [Golgi] → ceramide-2 (C26) [endoplasmic reticulum] | several | - | - | -
ceramide transport (reversible) | ceramide-2 (C26) [endoplasmic reticulum] → ceramide-2 (C26) [Golgi] | several | - | - | -
ceramide-2 (C26) [Golgi] SLIME rxn | ceramide-2 (C26) [Golgi] → 0.696195 ceramide backbone [Golgi] + 0.284483 C18:0 chain [cytoplasm] + 0.396698 C26:0 chain [cytoplasm] | several | - | - | -
cytidylate kinase (dCMP) | ATP + dCMP → ADP + dCDP | cytoplasm | - | - | -
dCDP transport | dCDP [cytoplasm] → dCDP [nucleus] | several | - | - | -
dCDP transport (reversible) | dCDP [nucleus] → dCDP [cytoplasm] | several | - | - | -
cytidylate kinase (dCMP) (reversible) | ADP + dCDP → ATP + dCMP | cytoplasm | - | - | -
D-arabinose transport | D-arabinose [extracellular] → D-arabinose [cytoplasm] | several | - | HXT7 [YDR342C] or HXT4 [YHR092C] | -
arabinose reductase (D-arabinose) | D-arabinose + H+ + NADPH → NADP(+) + D-arabinitol | cytoplasm | - | - | -
D-arabinitol:NAT 4-oxidoreductase | NAD + D-arabinitol → D-xylulose + H+ + NADH | cytoplasm | 1.1.1.11 | - | -
D-arabinose transport (reversible) | D-arabinose [cytoplasm] → D-arabinose [extracellular] | several | - | HXT7 [YDR342C] or HXT4 [YHR092C] | -
D-erythrose 4-phosphate transport | D-erythrose 4-phosphate [cytoplasm] → D-erythrose 4-phosphate [mitochondrion] | several | - | - | -
D-erythrose 4-phosphate transport (reversible) | D-erythrose 4-phosphate [mitochondrion] → D-erythrose 4-phosphate [cytoplasm] | several | - | - | -
D-sorbitol transport | D-glucitol [extracellular] → D-glucitol [cytoplasm] | several | - | HXT15 [YDL245C] or HXT13 [YEL069C] or HXT16 [YJR158W] or HXT17 [YNR072W] | -
D-sorbitol transport (reversible) | D-glucitol [cytoplasm] → D-glucitol [extracellular] | several | - | HXT15 [YDL245C] or HXT13 [YEL069C] or HXT16 [YJR158W] or HXT17 [YNR072W] | -
D-xylose transport | D-xylose [extracellular] → D-xylose [cytoplasm] | several | - | HXT4 [YHR092C] | -
D-xylose transport (reversible) | D-xylose [cytoplasm] → D-xylose [extracellular] | several | - | HXT4 [YHR092C] | -
deamino-NAD+ diffusion | deamido-NAD(+) [cytoplasm] → deamido-NAD(+) [nucleus] | several | - | - | -
deamino-NAD+ diffusion (reversible) | deamido-NAD(+) [nucleus] → deamido-NAD(+) [cytoplasm] | several | - | - | -
dTTP uniport | dTTP [extracellular] → dTTP [cytoplasm] | several | - | - | -
dTTP uniport (reversible) | dTTP [cytoplasm] → dTTP [extracellular] | several | - | - | -
dUDP diffusion | dUDP [cytoplasm] → dUDP [nucleus] | several | - | - | -
dUDP diffusion (reversible) | dUDP [nucleus] → dUDP [cytoplasm] | several | - | - | -
fatty acid transport | decanoate [cytoplasm] → decanoate [peroxisome] | several | - | - | -
fatty acid transport (reversible) | decanoate [peroxisome] → decanoate [cytoplasm] | several | - | - | -
decanoate (n-C10:0) transport (reversible) | decanoate [cytoplasm] → decanoate [extracellular] | several | - | - | -
decanoate (n-C10:0) transport | decanoate [extracellular] → decanoate [cytoplasm] | several | - | - | -
fatty acid transport | laurate [cytoplasm] → laurate [peroxisome] | several | - | PXA2 [YKL188C] and PXA1 [YPL147W] | -
fatty acid transport (reversible) | laurate [peroxisome] → laurate [cytoplasm] | several | - | PXA2 [YKL188C] and PXA1 [YPL147W] | -
laurate transport, cytoplasm-ER membrane | laurate [cytoplasm] → laurate [endoplasmic reticulum membrane] | several | - | - | -
laurate transport, ER membrane-lipid particle | laurate [endoplasmic reticulum membrane] → laurate [lipid particle] | several | - | - | -